Organism: Rousettus aegyptiacus. Proteins placed by automatic annotation (unreviewed entries).

Sub-pathway: L-arginine from L-ornithine and carbamoyl phosphate
Step 2 of 3: argininosuccinate synthase (EC 6.3.4.5). Genes: HJG63_001109 (A0A7J8IEV8)
  L-citrulline + L-aspartate + ATP = 2-(N(omega)-L-arginino)succinate + AMP + diphosphate + H(+) [RHEA:10932]
Step 3 of 3: argininosuccinate lyase (EC 4.3.2.1). Genes: HJG63_001093 (A0A7J8EW85)
  2-(N(omega)-L-arginino)succinate = fumarate + L-arginine [RHEA:24020]

Not placed at a step:
Other members. Genes: HJG63_001109 (A0A7J8IG81)

Pathway: L-arginine biosynthesis (amino-acid biosynthesis) in Rousettus aegyptiacus.
